Iron-sulfur cluster biosynthesis in Plesiocystis pacifica SIR-1

Class: Cofactor biosynthesis. Proteins placed by automatic annotation (unreviewed entries).

Member: cysteine desulfurase (EC 2.8.1.7). Genes: iscS (PPSIR1_41164, A6GIR4)
  (sulfur carrier)-H + L-cysteine = (sulfur carrier)-SH + L-alanine [RHEA:43892]
